L-homocysteine biosynthesis in Sagittula marina

Class: Amino-acid biosynthesis. Proteins placed by automatic annotation (unreviewed entries).

Sub-pathway: L-homocysteine from S-adenosyl-L-homocysteine
Step 1 of 1: adenosylhomocysteinase (EC 3.13.2.1). Genes: ahcY (GGQ68_000115, A0A7W6DRF7)
  S-adenosyl-L-homocysteine + H2O = L-homocysteine + adenosine [RHEA:21708]
